# Methane metabolism - Sinorhizobium chiapasense
KEGG pathway schp00680
Organism: Sinorhizobium chiapasense (Prokaryotes > Bacteria > Alphaproteobacteria > Sinorhizobium)
The steps and any description are KEGG's general ones. This genome's genes are matched to them by orthology.
Class: Metabolism > Energy metabolism

[Serine biosynthesis, glycerate-3P => serine (module M00020, complete in this genome)]
Step 1: 3-Phospho-D-glycerate => 3-Phosphonooxypyruvate. 3-Phospho-D-glycerate + NAD+ <=> 3-Phosphonooxypyruvate + NADH + H+ (R01513, EC 1.1.1.95). Catalysed by D-3-phosphoglycerate dehydrogenase / 2-oxoglutarate reductase: serA (RB548_15325).
Step 2: 3-Phosphonooxypyruvate => O-Phospho-L-serine. O-Phospho-L-serine + 2-Oxoglutarate <=> 3-Phosphonooxypyruvate + L-Glutamate (R04173, EC 2.6.1.52). Catalysed by phosphoserine aminotransferase: RB548_15330.
Step 3: O-Phospho-L-serine => L-Serine. O-Phospho-L-serine + H2O <=> L-Serine + Orthophosphate (R00582, EC 3.1.3.3). Catalysed by phosphoserine phosphatase: serB (RB548_12210).

[Formaldehyde assimilation, xylulose monophosphate pathway (module M00344, partly present)]
Step 1: Formaldehyde => Glycerone. Reaction R01440. No gene is listed for this step.
Step 2: Glycerone => Glycerone phosphate. Reaction R01011. No gene is listed for this step.
Step 3: Glycerone phosphate <=> D-Fructose 1,6-bisphosphate. D-Fructose 1,6-bisphosphate <=> Glycerone phosphate + D-Glyceraldehyde 3-phosphate (R01068, EC 4.1.2.13). Catalysed by fructose-bisphosphate aldolase, class I: RB548_15530; fructose-bisphosphate aldolase, class II: fba (RB548_28855), fba (RB548_31670).
Step 4: D-Fructose 1,6-bisphosphate => D-Fructose 6-phosphate. D-Fructose 1,6-bisphosphate + H2O <=> D-Fructose 6-phosphate + Orthophosphate (R00762, EC 3.1.3.11). Catalysed by fructose-1,6-bisphosphatase I: RB548_31655.

[Further reactions]
  Glycine => L-Serine. 5,10-Methylenetetrahydrofolate + Glycine + H2O <=> Tetrahydrofolate + L-Serine (R00945, EC 2.1.2.1). Catalysed by glycine hydroxymethyltransferase: glyA (RB548_05175).
  D-Glycerate => 2-Phospho-D-glycerate. D-Glycerate + ATP <=> 2-Phospho-D-glycerate + ADP (R08572, EC 2.7.1.165). Catalysed by glycerate 2-kinase: RB548_18215, RB548_29455.
  2-Phospho-D-glycerate <=> Phosphoenolpyruvate. 2-Phospho-D-glycerate <=> Phosphoenolpyruvate + H2O (R00658, EC 4.2.1.11). Catalysed by enolase 1/2/3: eno (RB548_06415).
  Oxaloacetate => (S)-Malate. (S)-Malate + NAD+ <=> Oxaloacetate + NADH + H+ (R00342, EC 1.1.1.37). Catalysed by malate dehydrogenase: mdh (RB548_17370).
  Acetate <=> Acetyl phosphate. ATP + Acetate <=> ADP + Acetyl phosphate (R00315, EC 2.7.2.1). Catalysed by acetate kinase: RB548_28900.
  Acetyl phosphate <=> Acetyl-CoA. Acetyl-CoA + Orthophosphate <=> CoA + Acetyl phosphate (R00230, EC 2.3.1.8). Catalysed by phosphate acetyltransferase: RB548_28905.
  Acetate <=> Acetyl-CoA. ATP + Acetate + CoA <=> AMP + Diphosphate + Acetyl-CoA (R00235, EC 6.2.1.1). Catalysed by acetyl-CoA synthetase: RB548_14910, acs (RB548_18375).
  (2R)-3-Sulfolactate => 3-Sulfopyruvate. (2R)-3-Sulfolactate + NAD+ <=> 3-Sulfopyruvate + NADH + H+ (R07136, EC 1.1.1.37). Catalysed by malate dehydrogenase: mdh.
  Trimethylamine => 2-(Methylthio)ethanesulfonate. Trimethylamine + Coenzyme M <=> 2-(Methylthio)ethanesulfonate + Dimethylamine (R09124, EC 2.1.1.250). Catalysed by trimethylamine---corrinoid protein Co-methyltransferase: RB548_02770, RB548_09150, RB548_12985, RB548_13825.
  Methanol => Formaldehyde. Methanol + 2 Ferricytochrome cL <=> Formaldehyde + 2 Ferrocytochrome cL + 2 H+ (R01146, EC 1.1.2.10). Catalysed by lanthanide-dependent methanol dehydrogenase: RB548_19085, RB548_31725.
  L-Serine => 5,10-Methylenetetrahydromethanopterin. L-Serine + 5,6,7,8-Tetrahydromethanopterin <=> 5,10-Methylenetetrahydromethanopterin + Glycine + H2O (R09099, EC 2.1.2.1). Catalysed by glycine hydroxymethyltransferase: glyA.
  2-Phospho-D-glycerate <=> 3-Phospho-D-glycerate (R01518, EC 5.4.2.11, 5.4.2.12). Catalysed by 2,3-bisphosphoglycerate-dependent phosphoglycerate mutase: RB548_19375; 2,3-bisphosphoglycerate-independent phosphoglycerate mutase: gpmI (RB548_27300).
  Formate => CO2. Formate + NAD+ <=> H+ + CO2 + NADH (R00519, EC 1.17.1.9). Catalysed by formate dehydrogenase: RB548_17040; formate dehydrogenase major subunit: fdhF (RB548_17115), fdnG (RB548_24890); formate dehydrogenase iron-sulfur subunit: RB548_17120, fdxH (RB548_24895); formate dehydrogenase subunit delta: RB548_17105; formate dehydrogenase subunit gamma: RB548_17125, RB548_24900.
  Formaldehyde <=> S-(Hydroxymethyl)glutathione. Glutathione + Formaldehyde <=> S-(Hydroxymethyl)glutathione (R06982, EC 4.4.1.22). Catalysed by S-(hydroxymethyl)glutathione synthase: gfa (RB548_11415), gfa (RB548_19100), gfa (RB548_31700).
  S-(Hydroxymethyl)glutathione => S-Formylglutathione. S-(Hydroxymethyl)glutathione + NAD+ <=> S-Formylglutathione + NADH + H+ (R06983, EC 1.1.1.284). Catalysed by S-(hydroxymethyl)glutathione dehydrogenase / alcohol dehydrogenase: RB548_06155, RB548_31740.
  S-Formylglutathione => Formate. S-Formylglutathione + H2O <=> Formate + Glutathione (R00527, EC 3.1.2.12). Catalysed by S-formylglutathione hydrolase: fghA (RB548_06140), fghA (RB548_31735).
  N-Methyl-L-glutamate => Formaldehyde. N-Methyl-L-glutamate + Acceptor + H2O <=> L-Glutamate + Formaldehyde + Reduced acceptor (R00609, EC 1.5.99.5). Catalysed by methylglutamate dehydrogenase subunit A: RB548_14445, RB548_29210; methylglutamate dehydrogenase subunit B: RB548_14440, RB548_29205; methylglutamate dehydrogenase subunit C: RB548_14435, RB548_29200; methylglutamate dehydrogenase subunit D: RB548_14430, RB548_29195.

[Modules complete in this genome]
  Serine biosynthesis, glycerate-3P => serine (M00020)
